Organism: Malus domestica
Source: MapMan bin assignment (PLAZA 5.0)

Genes assigned to this bin (7):
MD01G1078700, MD05G1204100, MD04G1226600, MD02G1134400, MD15G1247400, MD12G1243700, MD10G1191200

MapMan bin: Chromatin organisation > chromatin structure > DNA bridging > linker histone (H1)
Identifier: 12.1.2.1
Parent bin: Chromatin organisation > chromatin structure > DNA bridging
